Organism: Candidatus Pseudothioglobus singularis PS1, genome GCF_001281385.1 (Gammaproteobacteria); 2 of 2 orthologous groups of one pathway present.

- AdhE, Succinate-semialdehyde dehydrogenase (COG1012; EC 1.2.1.16): W908_RS00215 (WP_053819471.1, 489 aa), W908_RS00500 (WP_053819510.1, 500 aa), W908_RS00525 (WP_053819515.1, 482 aa), W908_RS00930 (WP_082344993.1, 497 aa), W908_RS00960 (WP_053819585.1, 499 aa), W908_RS02450 (WP_053819774.1, 484 aa), W908_RS03345 (WP_020025287.1, 475 aa), W908_RS03650 (WP_053819973.1, 476 aa), W908_RS04110 (WP_053820041.1, 484 aa), W908_RS04705 (WP_053820140.1, 969 aa), W908_RS05325 (WP_053820243.1, 787 aa)
  (1) succinate semialdehyde + NADP(+) + H2O = succinate + NADPH + 2 H(+). (2) succinate semialdehyde + NAD(+) + H2O = succinate + NADH + 2 H(+)
- PutA, Proline dehydrogenase (COG0506; EC 1.5.5.2): W908_RS01510 (WP_053819653.1, 1210 aa)
  L-proline + a quinone = (S)-1-pyrroline-5-carboxylate + a quinol + H(+)

Pathway or system: Proline degradation.
